Organism: Chania multitudinisentens RB-25. Proteins placed by automatic annotation (unreviewed entries).

Sub-pathway: CDP-diacylglycerol from sn-glycerol 3-phosphate
Step 1 of 3: glycerol-3-phosphate 1-O-acyltransferase (EC 2.3.1.15). Genes: plsB (Z042_09585, W0L7X9)
  sn-glycerol 3-phosphate + an acyl-CoA = a 1-acyl-sn-glycero-3-phosphate + CoA [RHEA:15325]
Step 2 of 3: 1-acylglycerol-3-phosphate O-acyltransferase (EC 2.3.1.51). Genes: Z042_08150 (W0LBE6)
  a 1-acyl-sn-glycero-3-phosphate + an acyl-CoA = a 1,2-diacyl-sn-glycero-3-phosphate + CoA [RHEA:19709]
Step 3 of 3: phosphatidate cytidylyltransferase (EC 2.7.7.41). Genes: cdsA (Z042_05930, W0L9Y8), Z042_12055 (W0LDB6)
  a 1,2-diacyl-sn-glycero-3-phosphate + CTP + H(+) = a CDP-1,2-diacyl-sn-glycerol + diphosphate [RHEA:16229]

Pathway: CDP-diacylglycerol biosynthesis (phospholipid metabolism) in Chania multitudinisentens RB-25.
